3-deoxy-D-manno-octulosonate biosynthesis in Marinomonas spartinae

Class: Carbohydrate biosynthesis. Proteins placed by automatic annotation (unreviewed entries).

Sub-pathway: 3-deoxy-D-manno-octulosonate from D-ribulose 5-phosphate
Step 2 of 3: 3-deoxy-8-phosphooctulonate synthase (EC 2.5.1.55). Genes: kdsA (MSP8886_02440, A0A1A8TGA2)
  D-arabinose 5-phosphate + phosphoenolpyruvate + H2O = 3-deoxy-alpha-D-manno-2-octulosonate-8-phosphate + phosphate [RHEA:14053]
